Glycerol degradation via glycerol kinase pathway in Brachybacterium phenoliresistens

Class: Polyol metabolism. Proteins placed by automatic annotation (unreviewed entries).

Sub-pathway: sn-glycerol 3-phosphate from glycerol
Step 1 of 1: glycerol kinase (EC 2.7.1.30). Genes: glpK (BF93_16205, Z9JU30)
  glycerol + ATP = sn-glycerol 3-phosphate + ADP + H(+) [RHEA:21644]
